One subsystem of EMBL GEMs Bacillus alkalitelluris DSM 16976, a genome-scale metabolic model of Bacillus alkalitelluris DSM 16976: 6 reactions and 12 genes.
The model file names no subsystems; reactions are grouped by the subsystem or pathway that their identifiers have in BiGG, VMH, KEGG or MetaCyc, so a group may be only a fragment of its pathway.

reaction | equation | compartment | EC | gene rule | PMID
Alanine racemase | L-Alanine <-> D-Alanine | cytosol | 5.1.1.1 | WP_078543054.1 or WP_078549974.1 | -
L-alanine transaminase | 2-Oxoglutarate + L-Alanine <-> L-Glutamate + Pyruvate | cytosol | 2.6.1.2 | WP_078544289.1 or WP_078546798.1 | -
Aspartate transaminase | 2-Oxoglutarate + L-Aspartate <-> L-Glutamate + Oxaloacetate | cytosol | 2.6.1.1 | WP_078543614.1 or WP_078546134.1 or WP_078550114.1 or WP_078550589.1 | -
L-asparaginase | L-Asparagine + H2O -> L-Aspartate + Ammonium | cytosol | 3.5.1.38 | WP_078546032.1 | -
Asparagine synthase (glutamine-hydrolysing) | L-Aspartate + ATP + L-Glutamine + H2O -> AMP + L-Asparagine + L-Glutamate + H+ + Diphosphate | cytosol | 6.3.5.4 | WP_078544422.1 or WP_078548202.1 | -
L-aspartate oxidase | L-Aspartate + H2O + O2 -> Hydrogen peroxide + Ammonium + Oxaloacetate | cytosol | 1.4.3.2 | WP_078545369.1 | -

Genes: WP_078543054.1, WP_078549974.1, WP_078544289.1, WP_078546798.1, WP_078546032.1, WP_078544422.1, WP_078548202.1, WP_078545369.1, WP_078543614.1, WP_078546134.1, WP_078550114.1, WP_078550589.1

Subsystem: Alanine and Aspartate Metabolism